A KEGG organism pathway
Organism: Penaeus monodon (black tiger shrimp) (Eukaryotes > Animals > other Arthropods > Crustaceans)
Projected from a reference pathway through KEGG orthologs, so not all of it need apply to this organism.

[Genes]
119599017: protein transport protein Sec61 subunit alpha-like 1 [K10956]
119599358: protein transport protein Sec61 subunit alpha-like 1 isoform X1 [K10956]
Sec61beta (119591245): protein transport protein Sec61 subunit beta-like [K09481]
Trp1 (119585111): translocation protein SEC62-like isoform X1 [K12275]
Sec63 (119581147): translocation protein SEC63 homolog isoform X1 [K09540]
119597946: dolichyl-diphosphooligosaccharide--protein glycosyltransferase subunit 1-like [K12666]
OstDelta (119594667): dolichyl-diphosphooligosaccharide--protein glycosyltransferase subunit 2-like [K12667]
Dad1 (119596950): dolichyl-diphosphooligosaccharide--protein glycosyltransferase subunit DAD1-like [K12668]
Ost48 (119591760): dolichyl-diphosphooligosaccharide--protein glycosyltransferase 48 kDa subunit-like [K12670]
Stt3B (119580815): dolichyl-diphosphooligosaccharide--protein glycosyltransferase subunit STT3B-like isoform X1 [K07151; EC 2.4.99.18]
Stt3A (119599262): dolichyl-diphosphooligosaccharide--protein glycosyltransferase subunit STT3A-like [K07151; EC 2.4.99.18]
Ostgamma (119591529): tumor suppressor candidate 3-like [K19478]
119596475: oligosaccharyltransferase complex subunit OSTC-like [K26501]
kud (119573368): transmembrane protein 258-like isoform X1 [K26502]
119585712: keratinocyte-associated protein 2-like isoform X1 [K28202]
119575518: mannosyl-oligosaccharide glucosidase-like isoform X1 [K01228; EC 3.2.1.106]
119577439: LOW QUALITY PROTEIN: mannosyl-oligosaccharide glucosidase-like [K01228; EC 3.2.1.106]
119576706: ribosome-binding protein 1-like [K14000]
Sil1 (119589987): nucleotide exchange factor SIL1-like [K14001]
Grp170 (119583575): hypoxia up-regulated protein 1-like isoform X1 [K09486]
119574112: LOW QUALITY PROTEIN: endoplasmic reticulum chaperone BiP-like [K09490; EC 5.6.1.10]
Hsc70-3 (119590670): endoplasmic reticulum chaperone BiP [K09490; EC 5.6.1.10]
shv (119575015): dnaJ homolog shv-like [K09517]
119584241: LOW QUALITY PROTEIN: dnaJ homolog subfamily [K09521]

Name of this pathway: Protein processing in endoplasmic reticulum - Penaeus monodon (black tiger shrimp)
KEGG pathway pmoo04141
Class: Genetic Information Processing > Folding, sorting and degradation
